Organism: Lutzomyia longipalpis. Proteins placed by automatic annotation (unreviewed entries).

Sub-pathway: dimethylallyl diphosphate from isopentenyl diphosphate
Step 1 of 1: isopentenyl-diphosphate Delta-isomerase (EC 5.3.3.2). Genes: LLOJ006985 (A0A1B0CQ36), LLOJ006031 (A0A1B0GJ44), LLOJ006032 (A0A1B0GJ45), LLOJ010526 (A0A1B0GLS6), LLOJ010527 (A0A1B0GLS7)
  isopentenyl diphosphate = dimethylallyl diphosphate [RHEA:23284]

Pathway: dimethylallyl diphosphate biosynthesis (isoprenoid biosynthesis) in Lutzomyia longipalpis.
